A KEGG organism pathway
Organism: Candidatus Bipolaricaulis anaerobius (Prokaryotes > Bacteria > Bacteria incertae sedis > Bipolaricaulis)
The steps and any description are KEGG's general ones. This genome's genes are matched to them by orthology.

Reaction sequence 1 (genes listed for only part of it)
(1) L-Histidine => Urocanate. L-Histidine <=> Urocanate + Ammonia (R01168, EC 4.3.1.3). Catalysed by histidine ammonia-lyase: hutH (BARAN1_0592).
(2) Urocanate => 4-Imidazolone-5-propanoate. 4-Imidazolone-5-propanoate <=> Urocanate + H2O (R02914, EC 4.2.1.49). Catalysed by urocanate hydratase: hutU (BARAN1_0078).
(3) 4-Imidazolone-5-propanoate => N-Formimino-L-glutamate. 4-Imidazolone-5-propanoate + H2O <=> N-Formimino-L-glutamate (R02288, EC 3.5.2.7). Catalysed by imidazolonepropionase: hutI (BARAN1_0593).
(4) N-Formimino-L-glutamate => N-Formyl-L-glutamate. Reaction R02286. No gene is listed for this step.
(5) N-Formyl-L-glutamate => L-Glutamate. Reaction R00525. No gene is listed for this step.
- Alternative to steps 4-5: N-Formimino-L-glutamate <=> L-Glutamate. 5-Formiminotetrahydrofolate + L-Glutamate <=> Tetrahydrofolate + N-Formimino-L-glutamate (R02287, EC 2.1.2.5). Catalysed by glutamate formiminotransferase / 5-formyltetrahydrofolate cyclo-ligase: BARAN1_0275.

This pathway is Histidine metabolism - Candidatus Bipolaricaulis anaerobius.
KEGG pathway bana00340
Class: Metabolism > Amino acid metabolism

Modules complete in this genome
- Histidine degradation, histidine => N-formiminoglutamate => glutamate (M00045)
